Organism: Pseudorhodoplanes sinuspersici. Proteins placed by automatic annotation (unreviewed entries).

Sub-pathway: glutaryl-CoA from L-lysine
Step 6 of 6: dihydrolipoyllysine-residue succinyltransferase (EC 2.3.1.61). Genes: CAK95_07455 (A0A1W6ZNU0)
  N(6)-[(R)-dihydrolipoyl]-L-lysyl-[protein] + succinyl-CoA = N(6)-[(R)-S(8)-succinyldihydrolipoyl]-L-lysyl-[protein] + CoA [RHEA:15213]

Pathway: L-lysine degradation via saccharopine pathway (amino-acid degradation) in Pseudorhodoplanes sinuspersici.
